Zpz_sc01013.1.g00090.1.am.mk targets (part 5 of 15)
Zoysia pacifica, PlantRegMap

Genes with the motif in their promoter, continued:
Zpz_sc00365.1.g00160.1.sm.mkhc, Zpz_sc00365.1.g00170.1.sm.mkhc, Zpz_sc00365.1.g00180.1.sm.mkhc, Zpz_sc00365.1.g00220.1.am.mkhc, Zpz_sc00365.1.g00260.1.sm.mk, Zpz_sc00365.1.g00320.1.am.mk, Zpz_sc00365.1.g00330.1.am.mk, Zpz_sc00365.1.g00350.1.am.mk, Zpz_sc00365.1.g00360.1.am.mk, Zpz_sc00365.1.g00400.1.am.mk, Zpz_sc00366.1.g00020.1.sm.mkhc, Zpz_sc00366.1.g00090.1.am.mk, Zpz_sc00366.1.g00100.1.am.mk, Zpz_sc00366.1.g00150.1.sm.mk, Zpz_sc00366.1.g00230.1.am.mk, Zpz_sc00366.1.g00270.1.sm.mk, Zpz_sc00366.1.g00290.1.sm.mk, Zpz_sc00366.1.g00330.1.sm.mkhc, Zpz_sc00366.1.g00370.1.sm.mkhc, Zpz_sc00367.1.g00020.1.sm.mkhc, Zpz_sc00367.1.g00030.1.am.mk, Zpz_sc00367.1.g00100.1.sm.mk, Zpz_sc00367.1.g00130.1.sm.mkhc, Zpz_sc00368.1.g00010.1.am.mk, Zpz_sc00368.1.g00030.1.sm.mk,
Zpz_sc00368.1.g00040.1.sm.mk, Zpz_sc00368.1.g00080.1.sm.mkhc, Zpz_sc00368.1.g00110.1.am.mk, Zpz_sc00368.1.g00120.1.sm.mk, Zpz_sc00368.1.g00190.1.sm.mk, Zpz_sc00368.1.g00260.1.sm.mkhc, Zpz_sc00368.1.g00290.1.am.mk, Zpz_sc00368.1.g00350.1.am.mkhc, Zpz_sc00368.1.g00360.1.am.mk, Zpz_sc00368.1.g00370.1.am.mk, Zpz_sc00368.1.g00450.1.am.mk, Zpz_sc00369.1.g00060.1.sm.mkhc, Zpz_sc00369.1.g00080.1.am.mk, Zpz_sc00369.1.g00140.1.sm.mk, Zpz_sc00369.1.g00150.1.sm.mkhc, Zpz_sc00369.1.g00170.1.es.mkhc, Zpz_sc00370.1.g00010.1.sm.mkhc, Zpz_sc00370.1.g00080.1.sm.mk, Zpz_sc00370.1.g00090.1.sm.mkhc, Zpz_sc00370.1.g00150.1.am.mk, Zpz_sc00370.1.g00180.1.sm.mk, Zpz_sc00370.1.g00190.1.sm.mk, Zpz_sc00370.1.g00230.1.sm.mkhc, Zpz_sc00370.1.g00240.1.am.mk, Zpz_sc00370.1.g00250.1.am.mk,
Zpz_sc00370.1.g00300.1.am.mk, Zpz_sc00370.1.g00320.1.am.mk, Zpz_sc00370.1.g00360.1.sm.mk, Zpz_sc00370.1.g00380.1.am.mk, Zpz_sc00371.1.g00050.1.sm.mkhc, Zpz_sc00371.1.g00090.1.sm.mkhc, Zpz_sc00371.1.g00140.1.sm.mkhc, Zpz_sc00371.1.g00150.1.sm.mkhc, Zpz_sc00371.1.g00190.1.sm.mk, Zpz_sc00371.1.g00240.1.sm.mkhc, Zpz_sc00371.1.g00320.1.sm.mkhc, Zpz_sc00371.1.g00330.1.am.mkhc, Zpz_sc00371.1.g00340.1.am.mkhc, Zpz_sc00371.1.g00350.1.am.mk, Zpz_sc00371.1.g00360.1.am.mk, Zpz_sc00371.1.g00390.1.sm.mk, Zpz_sc00371.1.g00400.1.sm.mkhc, Zpz_sc00371.1.g00410.1.sm.mkhc, Zpz_sc00371.1.g00420.1.sm.mk, Zpz_sc00372.1.g00030.1.sm.mkhc, Zpz_sc00372.1.g00070.1.am.mkhc, Zpz_sc00372.1.g00170.1.sm.mkhc, Zpz_sc00372.1.g00180.1.sm.mkhc, Zpz_sc00372.1.g00190.1.sm.mkhc, Zpz_sc00372.1.g00300.1.am.mk,
Zpz_sc00372.1.g00330.1.sm.mk, Zpz_sc00372.1.g00340.1.am.mk, Zpz_sc00372.1.g00350.1.sm.mk, Zpz_sc00372.1.g00400.1.sm.mkhc, Zpz_sc00372.1.g00460.1.sm.mk, Zpz_sc00373.1.g00040.1.am.mk, Zpz_sc00373.1.g00070.1.sm.mkhc, Zpz_sc00373.1.g00080.1.sm.mkhc, Zpz_sc00373.1.g00130.1.sm.mk, Zpz_sc00373.1.g00140.1.sm.mkhc, Zpz_sc00373.1.g00190.1.sm.mkhc, Zpz_sc00373.1.g00260.1.sm.mk, Zpz_sc00373.1.g00300.1.am.mk, Zpz_sc00373.1.g00310.1.sm.mkhc, Zpz_sc00373.1.g00350.1.sm.mkhc, Zpz_sc00373.1.g00360.1.am.mkhc, Zpz_sc00374.1.g00020.1.sm.mkhc, Zpz_sc00374.1.g00060.1.sm.mkhc, Zpz_sc00374.1.g00120.1.am.mk, Zpz_sc00374.1.g00160.1.am.mkhc, Zpz_sc00374.1.g00190.1.sm.mkhc, Zpz_sc00374.1.g00200.1.am.mk, Zpz_sc00374.1.g00310.1.sm.mkhc, Zpz_sc00374.1.g00320.1.am.mk, Zpz_sc00375.1.g00020.1.sm.mkhc,
Zpz_sc00375.1.g00030.1.am.mk, Zpz_sc00375.1.g00050.1.sm.mkhc, Zpz_sc00375.1.g00090.1.sm.mk, Zpz_sc00375.1.g00110.1.sm.mk, Zpz_sc00375.1.g00150.1.sm.mkhc, Zpz_sc00375.1.g00170.1.sm.mkhc, Zpz_sc00375.1.g00430.1.sm.mkhc, Zpz_sc00375.1.g00510.1.am.mk, Zpz_sc00376.1.g00130.1.am.mkhc, Zpz_sc00376.1.g00140.1.sm.mkhc, Zpz_sc00376.1.g00150.1.sm.mk, Zpz_sc00376.1.g00160.1.sm.mk, Zpz_sc00377.1.g00030.1.sm.mkhc, Zpz_sc00377.1.g00090.1.sm.mkhc, Zpz_sc00377.1.g00140.1.am.mkhc, Zpz_sc00377.1.g00150.1.sm.mk, Zpz_sc00377.1.g00180.1.sm.mkhc, Zpz_sc00377.1.g00230.1.es.mkhc, Zpz_sc00377.1.g00280.1.sm.mkhc, Zpz_sc00377.1.g00330.1.sm.mkhc, Zpz_sc00378.1.g00060.1.sm.mkhc, Zpz_sc00378.1.g00090.1.sm.mk, Zpz_sc00378.1.g00140.1.am.mk, Zpz_sc00378.1.g00160.1.sm.mk, Zpz_sc00378.1.g00200.1.am.mkhc,
Zpz_sc00378.1.g00210.1.am.mk, Zpz_sc00379.1.g00010.1.sm.mkhc, Zpz_sc00379.1.g00030.1.am.mk, Zpz_sc00379.1.g00100.1.am.mk, Zpz_sc00379.1.g00170.1.am.mk, Zpz_sc00379.1.g00240.1.sm.mk, Zpz_sc00379.1.g00260.1.am.mk, Zpz_sc00379.1.g00340.1.am.mk, Zpz_sc00380.1.g00160.1.es.mkhc, Zpz_sc00381.1.g00050.1.sm.mk, Zpz_sc00381.1.g00100.1.am.mk, Zpz_sc00381.1.g00110.1.am.mk, Zpz_sc00381.1.g00140.1.sm.mkhc, Zpz_sc00381.1.g00180.1.sm.mkhc, Zpz_sc00381.1.g00190.1.am.mkhc, Zpz_sc00381.1.g00220.1.sm.mkhc, Zpz_sc00381.1.g00300.1.am.mkhc, Zpz_sc00381.1.g00330.1.sm.mk, Zpz_sc00382.1.g00050.1.sm.mkhc, Zpz_sc00382.1.g00070.1.sm.mkhc, Zpz_sc00382.1.g00080.1.sm.mkhc, Zpz_sc00382.1.g00090.1.sm.mkhc, Zpz_sc00382.1.g00110.1.sm.mkhc, Zpz_sc00382.1.g00240.1.sm.mkhc, Zpz_sc00382.1.g00260.1.am.mk,
Zpz_sc00382.1.g00280.1.sm.mkhc, Zpz_sc00382.1.g00380.1.sm.mkhc, Zpz_sc00382.1.g00390.1.am.mk, Zpz_sc00382.1.g00400.1.sm.mkhc, Zpz_sc00382.1.g00420.1.sm.mkhc, Zpz_sc00382.1.g00430.1.am.mk, Zpz_sc00383.1.g00100.1.am.mk, Zpz_sc00384.1.g00200.1.sm.mkhc, Zpz_sc00385.1.g00030.1.sm.mkhc, Zpz_sc00385.1.g00100.1.am.mk, Zpz_sc00385.1.g00110.1.sm.mkhc, Zpz_sc00385.1.g00180.1.sm.mk, Zpz_sc00385.1.g00240.1.sm.mkhc, Zpz_sc00385.1.g00270.1.sm.mkhc, Zpz_sc00385.1.g00300.1.am.mk, Zpz_sc00385.1.g00310.1.sm.mkhc, Zpz_sc00385.1.g00380.1.am.mk, Zpz_sc00385.1.g00430.1.am.mk, Zpz_sc00385.1.g00440.1.sm.mkhc, Zpz_sc00385.1.g00470.1.am.mk, Zpz_sc00385.1.g00480.1.am.mk, Zpz_sc00385.1.g00490.1.am.mk, Zpz_sc00385.1.g00570.1.sm.mk, Zpz_sc00386.1.g00030.1.am.mk, Zpz_sc00386.1.g00070.1.sm.mkhc,
Zpz_sc00386.1.g00100.1.am.mk, Zpz_sc00387.1.g00220.1.am.mk, Zpz_sc00388.1.g00060.1.am.mk, Zpz_sc00388.1.g00170.1.sm.mk, Zpz_sc00388.1.g00200.1.sm.mkhc, Zpz_sc00388.1.g00230.1.sm.mk, Zpz_sc00389.1.g00070.1.sm.mk, Zpz_sc00389.1.g00080.1.sm.mk, Zpz_sc00389.1.g00110.1.am.mkhc, Zpz_sc00389.1.g00140.1.sm.mkhc, Zpz_sc00389.1.g00180.1.sm.mkhc, Zpz_sc00389.1.g00240.1.am.mk, Zpz_sc00389.1.g00380.1.am.mkhc, Zpz_sc00389.1.g00390.1.sm.mk, Zpz_sc00389.1.g00420.1.sm.mkhc, Zpz_sc00390.1.g00090.1.am.mk, Zpz_sc00390.1.g00100.1.sm.mk, Zpz_sc00390.1.g00130.1.am.mk, Zpz_sc00390.1.g00180.1.sm.mkhc, Zpz_sc00390.1.g00190.1.sm.mkhc, Zpz_sc00391.1.g00060.1.am.mk, Zpz_sc00391.1.g00070.1.am.mk, Zpz_sc00391.1.g00100.1.am.mkhc, Zpz_sc00391.1.g00120.1.sm.mkhc, Zpz_sc00391.1.g00160.1.sm.mk,
Zpz_sc00391.1.g00180.1.sm.mk, Zpz_sc00391.1.g00220.1.am.mk, Zpz_sc00391.1.g00240.1.sm.mkhc, Zpz_sc00391.1.g00290.1.sm.mkhc, Zpz_sc00391.1.g00350.1.sm.mkhc, Zpz_sc00391.1.g00410.1.sm.mk, Zpz_sc00392.1.g00090.1.am.mkhc, Zpz_sc00392.1.g00150.1.am.mk, Zpz_sc00392.1.g00200.1.am.mk, Zpz_sc00392.1.g00240.1.am.mk, Zpz_sc00393.1.g00040.1.sm.mkhc, Zpz_sc00393.1.g00090.1.am.mkhc, Zpz_sc00393.1.g00100.1.sm.mk, Zpz_sc00393.1.g00170.1.sm.mkhc, Zpz_sc00393.1.g00320.1.am.mk, Zpz_sc00393.1.g00390.1.am.mkhc, Zpz_sc00394.1.g00010.1.sm.mk, Zpz_sc00394.1.g00080.1.sm.mkhc, Zpz_sc00394.1.g00150.1.sm.mkhc, Zpz_sc00394.1.g00190.1.sm.mkhc, Zpz_sc00394.1.g00200.1.sm.mkhc, Zpz_sc00394.1.g00230.1.sm.mk, Zpz_sc00395.1.g00030.1.am.mk, Zpz_sc00395.1.g00070.1.am.mk, Zpz_sc00395.1.g00080.1.sm.mkhc,
Zpz_sc00395.1.g00180.1.sm.mk, Zpz_sc00395.1.g00310.1.am.mk, Zpz_sc00395.1.g00340.1.am.mk, Zpz_sc00395.1.g00400.1.sm.mkhc, Zpz_sc00395.1.g00410.1.es.mkhc, Zpz_sc00395.1.g00460.1.sm.mk, Zpz_sc00396.1.g00020.1.am.mkhc, Zpz_sc00396.1.g00040.1.am.mk, Zpz_sc00396.1.g00050.1.am.mk, Zpz_sc00396.1.g00060.1.sm.mk, Zpz_sc00396.1.g00070.1.sm.mk, Zpz_sc00396.1.g00090.1.am.mk, Zpz_sc00396.1.g00100.1.am.mk, Zpz_sc00396.1.g00130.1.am.mk, Zpz_sc00397.1.g00010.1.sm.mkhc, Zpz_sc00397.1.g00030.1.am.mk, Zpz_sc00397.1.g00140.1.sm.mkhc, Zpz_sc00397.1.g00200.1.sm.mkhc, Zpz_sc00398.1.g00050.1.sm.mk, Zpz_sc00398.1.g00120.1.sm.mk, Zpz_sc00398.1.g00230.1.sm.mk, Zpz_sc00398.1.g00250.1.sm.mkhc, Zpz_sc00398.1.g00330.1.sm.mkhc, Zpz_sc00398.1.g00350.1.sm.mkhc, Zpz_sc00398.1.g00360.1.sm.mk,
Zpz_sc00399.1.g00090.1.am.mkhc, Zpz_sc00399.1.g00110.1.am.mk, Zpz_sc00399.1.g00130.1.am.mk, Zpz_sc00399.1.g00200.1.am.mk, Zpz_sc00400.1.g00080.1.sm.mkhc, Zpz_sc00400.1.g00130.1.sm.mkhc, Zpz_sc00400.1.g00160.1.am.mk, Zpz_sc00401.1.g00080.1.am.mk, Zpz_sc00401.1.g00110.1.sm.mkhc, Zpz_sc00403.1.g00010.1.sm.mkhc, Zpz_sc00403.1.g00020.1.sm.mkhc, Zpz_sc00403.1.g00030.1.sm.mk, Zpz_sc00403.1.g00080.1.sm.mkhc, Zpz_sc00403.1.g00100.1.sm.mk, Zpz_sc00403.1.g00110.1.sm.mkhc, Zpz_sc00403.1.g00140.1.sm.mkhc, Zpz_sc00403.1.g00150.1.am.mk, Zpz_sc00403.1.g00180.1.am.mk, Zpz_sc00403.1.g00340.1.sm.mkhc, Zpz_sc00403.1.g00410.1.am.mkhc, Zpz_sc00404.1.g00120.1.sm.mk, Zpz_sc00404.1.g00200.1.sm.mk, Zpz_sc00405.1.g00110.1.am.mk, Zpz_sc00405.1.g00130.1.am.mkhc, Zpz_sc00405.1.g00150.1.am.mkhc,
Zpz_sc00405.1.g00260.1.am.mk, Zpz_sc00406.1.g00040.1.sm.mk, Zpz_sc00406.1.g00070.1.am.mk, Zpz_sc00406.1.g00080.1.sm.mk, Zpz_sc00406.1.g00110.1.am.mk, Zpz_sc00406.1.g00120.1.am.mk, Zpz_sc00406.1.g00130.1.sm.mkhc, Zpz_sc00406.1.g00150.1.sm.mk, Zpz_sc00406.1.g00230.1.sm.mkhc, Zpz_sc00406.1.g00240.1.sm.mkhc, Zpz_sc00406.1.g00250.1.sm.mk, Zpz_sc00406.1.g00260.1.sm.mk, Zpz_sc00406.1.g00280.1.am.mk, Zpz_sc00406.1.g00300.1.sm.mkhc, Zpz_sc00406.1.g00360.1.sm.mkhc, Zpz_sc00406.1.g00410.1.am.mk, Zpz_sc00406.1.g00440.1.sm.mkhc, Zpz_sc00407.1.g00040.1.sm.mk, Zpz_sc00407.1.g00060.1.am.mk, Zpz_sc00407.1.g00070.1.am.mk, Zpz_sc00408.1.g00040.1.am.mk, Zpz_sc00408.1.g00090.1.am.mk, Zpz_sc00408.1.g00110.1.am.mk, Zpz_sc00409.1.g00030.1.sm.mkhc, Zpz_sc00410.1.g00010.1.sm.mk,
Zpz_sc00410.1.g00030.1.sm.mk, Zpz_sc00410.1.g00050.1.am.mk, Zpz_sc00410.1.g00100.1.sm.mk, Zpz_sc00410.1.g00140.1.sm.mkhc, Zpz_sc00410.1.g00200.1.sm.mkhc, Zpz_sc00410.1.g00220.1.sm.mk, Zpz_sc00410.1.g00280.1.sm.mkhc, Zpz_sc00410.1.g00300.1.am.mk, Zpz_sc00411.1.g00020.1.sm.mkhc, Zpz_sc00411.1.g00070.1.am.mkhc, Zpz_sc00411.1.g00090.1.am.mk, Zpz_sc00411.1.g00190.1.am.mk, Zpz_sc00411.1.g00200.1.am.mk, Zpz_sc00411.1.g00230.1.sm.mkhc, Zpz_sc00411.1.g00240.1.am.mk, Zpz_sc00411.1.g00300.1.sm.mkhc, Zpz_sc00412.1.g00050.1.am.mk, Zpz_sc00412.1.g00070.1.sm.mkhc, Zpz_sc00412.1.g00090.1.sm.mk, Zpz_sc00412.1.g00160.1.sm.mk, Zpz_sc00412.1.g00180.1.am.mk, Zpz_sc00412.1.g00220.1.am.mk, Zpz_sc00412.1.g00250.1.am.mkhc, Zpz_sc00412.1.g00270.1.sm.mkhc, Zpz_sc00412.1.g00300.1.sm.mk,
Zpz_sc00412.1.g00320.1.sm.mk, Zpz_sc00412.1.g00330.1.am.mkhc, Zpz_sc00412.1.g00340.1.sm.mkhc, Zpz_sc00412.1.g00350.1.am.mk, Zpz_sc00412.1.g00420.1.sm.mkhc, Zpz_sc00413.1.g00120.1.sm.mk, Zpz_sc00413.1.g00130.1.am.mk, Zpz_sc00414.1.g00090.1.sm.mkhc, Zpz_sc00414.1.g00140.1.sm.mk, Zpz_sc00414.1.g00150.1.sm.mk, Zpz_sc00414.1.g00160.1.sm.mk, Zpz_sc00414.1.g00290.1.sm.mk, Zpz_sc00414.1.g00370.1.am.mk, Zpz_sc00416.1.g00110.1.sm.mk, Zpz_sc00416.1.g00120.1.am.mk, Zpz_sc00416.1.g00150.1.am.mk, Zpz_sc00416.1.g00160.1.sm.mk, Zpz_sc00417.1.g00100.1.sm.mkhc, Zpz_sc00417.1.g00200.1.sm.mkhc, Zpz_sc00418.1.g00010.1.am.mk, Zpz_sc00418.1.g00040.1.sm.mkhc, Zpz_sc00418.1.g00100.1.sm.mk, Zpz_sc00418.1.g00110.1.sm.mkhc, Zpz_sc00418.1.g00120.1.sm.mk, Zpz_sc00418.1.g00150.1.sm.mkhc,
Zpz_sc00418.1.g00160.1.sm.mkhc, Zpz_sc00418.1.g00180.1.sm.mk, Zpz_sc00418.1.g00190.1.sm.mkhc, Zpz_sc00418.1.g00220.1.sm.mkhc, Zpz_sc00418.1.g00260.1.sm.mkhc, Zpz_sc00418.1.g00350.1.sm.mk, Zpz_sc00419.1.g00010.1.am.mk, Zpz_sc00419.1.g00020.1.am.mk, Zpz_sc00419.1.g00030.1.sm.mkhc, Zpz_sc00419.1.g00040.1.sm.mk, Zpz_sc00419.1.g00050.1.sm.mkhc, Zpz_sc00419.1.g00110.1.am.mkhc, Zpz_sc00419.1.g00190.1.sm.mkhc, Zpz_sc00419.1.g00210.1.sm.mk, Zpz_sc00419.1.g00220.1.am.mk, Zpz_sc00419.1.g00240.1.sm.mkhc, Zpz_sc00419.1.g00340.1.am.mk, Zpz_sc00420.1.g00010.1.sm.mkhc, Zpz_sc00420.1.g00090.1.sm.mk, Zpz_sc00420.1.g00130.1.am.mk, Zpz_sc00420.1.g00180.1.sm.mk, Zpz_sc00420.1.g00220.1.am.mkhc, Zpz_sc00420.1.g00230.1.sm.mk, Zpz_sc00421.1.g00020.1.sm.mk, Zpz_sc00421.1.g00100.1.am.mkhc,
Zpz_sc00421.1.g00180.1.am.mk, Zpz_sc00421.1.g00190.1.sm.mk, Zpz_sc00421.1.g00240.1.am.mk, Zpz_sc00421.1.g00290.1.sm.mkhc, Zpz_sc00421.1.g00310.1.am.mk, Zpz_sc00421.1.g00350.1.sm.mk, Zpz_sc00421.1.g00390.1.sm.mkhc, Zpz_sc00422.1.g00010.1.am.mk, Zpz_sc00422.1.g00070.1.sm.mkhc, Zpz_sc00422.1.g00110.1.sm.mkhc, Zpz_sc00422.1.g00350.1.sm.mkhc, Zpz_sc00422.1.g00380.1.sm.mk, Zpz_sc00423.1.g00080.1.sm.mk, Zpz_sc00423.1.g00110.1.am.mk, Zpz_sc00423.1.g00140.1.am.mk, Zpz_sc00423.1.g00150.1.am.mk, Zpz_sc00423.1.g00210.1.sm.mk, Zpz_sc00423.1.g00320.1.sm.mkhc, Zpz_sc00424.1.g00080.1.am.mk, Zpz_sc00424.1.g00100.1.am.mk, Zpz_sc00425.1.g00050.1.am.mk, Zpz_sc00425.1.g00220.1.am.mk, Zpz_sc00425.1.g00230.1.sm.mkhc, Zpz_sc00425.1.g00250.1.sm.mk, Zpz_sc00425.1.g00290.1.sm.mkhc,
Zpz_sc00425.1.g00340.1.sm.mkhc, Zpz_sc00426.1.g00020.1.am.mk, Zpz_sc00426.1.g00110.1.am.mkhc, Zpz_sc00426.1.g00190.1.am.mkhc, Zpz_sc00426.1.g00200.1.sm.mkhc, Zpz_sc00426.1.g00300.1.am.mkhc, Zpz_sc00426.1.g00330.1.sm.mk, Zpz_sc00426.1.g00340.1.am.mk, Zpz_sc00427.1.g00160.1.sm.mkhc, Zpz_sc00428.1.g00050.1.sm.mkhc, Zpz_sc00429.1.g00050.1.sm.mkhc, Zpz_sc00429.1.g00120.1.am.mk, Zpz_sc00429.1.g00130.1.am.mk, Zpz_sc00429.1.g00320.1.sm.mkhc, Zpz_sc00429.1.g00350.1.am.mk, Zpz_sc00430.1.g00060.1.am.mk, Zpz_sc00432.1.g00010.1.am.mk, Zpz_sc00432.1.g00020.1.sm.mk, Zpz_sc00432.1.g00040.1.sm.mk, Zpz_sc00432.1.g00090.1.sm.mkhc, Zpz_sc00433.1.g00030.1.sm.mkhc, Zpz_sc00433.1.g00040.1.sm.mk, Zpz_sc00433.1.g00100.1.sm.mk, Zpz_sc00433.1.g00130.1.sm.mkhc, Zpz_sc00433.1.g00190.1.sm.mkhc,
Zpz_sc00433.1.g00340.1.sm.mk, Zpz_sc00434.1.g00030.1.sm.mkhc, Zpz_sc00434.1.g00080.1.sm.mkhc, Zpz_sc00434.1.g00200.1.am.mk, Zpz_sc00434.1.g00210.1.am.mk, Zpz_sc00434.1.g00270.1.am.mk, Zpz_sc00435.1.g00060.1.am.mk, Zpz_sc00435.1.g00070.1.am.mk, Zpz_sc00435.1.g00080.1.am.mk, Zpz_sc00435.1.g00140.1.am.mk, Zpz_sc00435.1.g00180.1.am.mk, Zpz_sc00435.1.g00190.1.sm.mkhc, Zpz_sc00435.1.g00220.1.sm.mk, Zpz_sc00435.1.g00250.1.sm.mk, Zpz_sc00435.1.g00260.1.sm.mkhc, Zpz_sc00435.1.g00280.1.am.mk, Zpz_sc00435.1.g00330.1.am.mkhc, Zpz_sc00435.1.g00340.1.sm.mk, Zpz_sc00435.1.g00380.1.sm.mkhc, Zpz_sc00435.1.g00390.1.sm.mkhc, Zpz_sc00435.1.g00400.1.sm.mkhc, Zpz_sc00435.1.g00410.1.am.mk, Zpz_sc00435.1.g00430.1.sm.mkhc, Zpz_sc00435.1.g00470.1.am.mkhc, Zpz_sc00435.1.g00480.1.am.mk,
Zpz_sc00436.1.g00100.1.sm.mk, Zpz_sc00436.1.g00110.1.am.mk, Zpz_sc00436.1.g00150.1.sm.mkhc, Zpz_sc00437.1.g00070.1.sm.mk, Zpz_sc00437.1.g00110.1.sm.mkhc, Zpz_sc00437.1.g00120.1.sm.mk, Zpz_sc00437.1.g00170.1.sm.mk, Zpz_sc00437.1.g00190.1.am.mk, Zpz_sc00437.1.g00200.1.sm.mk, Zpz_sc00437.1.g00230.1.sm.mk, Zpz_sc00437.1.g00240.1.am.mk, Zpz_sc00438.1.g00080.1.am.mk, Zpz_sc00438.1.g00190.1.sm.mk, Zpz_sc00438.1.g00250.1.sm.mk, Zpz_sc00438.1.g00270.1.am.mkhc, Zpz_sc00438.1.g00320.1.sm.mk, Zpz_sc00438.1.g00330.1.sm.mk, Zpz_sc00438.1.g00380.1.sm.mkhc, Zpz_sc00438.1.g00390.1.am.mkhc, Zpz_sc00439.1.g00050.1.sm.mk, Zpz_sc00440.1.g00020.1.sm.mkhc, Zpz_sc00440.1.g00030.1.sm.mkhc, Zpz_sc00440.1.g00070.1.am.mk, Zpz_sc00440.1.g00080.1.am.mk, Zpz_sc00440.1.g00090.1.am.mk,
Zpz_sc00440.1.g00130.1.sm.mkhc, Zpz_sc00441.1.g00070.1.sm.mkhc, Zpz_sc00441.1.g00120.1.sm.mk, Zpz_sc00441.1.g00130.1.sm.mkhc, Zpz_sc00441.1.g00140.1.sm.mk, Zpz_sc00441.1.g00170.1.sm.mk, Zpz_sc00441.1.g00180.1.sm.mkhc, Zpz_sc00442.1.g00020.1.sm.mk, Zpz_sc00442.1.g00070.1.am.mk, Zpz_sc00442.1.g00090.1.sm.mkhc, Zpz_sc00443.1.g00160.1.sm.mkhc, Zpz_sc00443.1.g00170.1.sm.mkhc, Zpz_sc00443.1.g00230.1.sm.mkhc, Zpz_sc00443.1.g00240.1.sm.mkhc, Zpz_sc00443.1.g00260.1.am.mkhc, Zpz_sc00443.1.g00310.1.sm.mkhc, Zpz_sc00443.1.g00330.1.am.mk, Zpz_sc00443.1.g00350.1.am.mk, Zpz_sc00443.1.g00360.1.am.mk, Zpz_sc00444.1.g00080.1.am.mk, Zpz_sc00444.1.g00090.1.am.mk, Zpz_sc00444.1.g00100.1.sm.mk, Zpz_sc00444.1.g00110.1.am.mk, Zpz_sc00444.1.g00130.1.sm.mk, Zpz_sc00444.1.g00140.1.am.mk,
Zpz_sc00444.1.g00150.1.am.mk, Zpz_sc00444.1.g00180.1.am.mk, Zpz_sc00444.1.g00230.1.sm.mkhc, Zpz_sc00444.1.g00240.1.sm.mk, Zpz_sc00444.1.g00260.1.sm.mkhc, Zpz_sc00445.1.g00160.1.am.mk, Zpz_sc00445.1.g00200.1.sm.mkhc, Zpz_sc00445.1.g00240.1.sm.mkhc, Zpz_sc00445.1.g00250.1.sm.mk, Zpz_sc00446.1.g00040.1.am.mk, Zpz_sc00446.1.g00120.1.am.mk, Zpz_sc00446.1.g00130.1.sm.mkhc, Zpz_sc00446.1.g00170.1.am.mk, Zpz_sc00447.1.g00030.1.sm.mk, Zpz_sc00448.1.g00030.1.am.mkhc, Zpz_sc00448.1.g00040.1.sm.mkhc, Zpz_sc00448.1.g00070.1.am.mk, Zpz_sc00448.1.g00090.1.sm.mkhc, Zpz_sc00448.1.g00100.1.sm.mk, Zpz_sc00448.1.g00140.1.am.mk, Zpz_sc00448.1.g00170.1.am.mkhc, Zpz_sc00448.1.g00200.1.sm.mkhc, Zpz_sc00448.1.g00220.1.sm.mk, Zpz_sc00448.1.g00230.1.sm.mkhc, Zpz_sc00448.1.g00260.1.am.mk,
Zpz_sc00448.1.g00270.1.sm.mkhc, Zpz_sc00448.1.g00300.1.am.mk, Zpz_sc00448.1.g00320.1.am.mk, Zpz_sc00449.1.g00010.1.am.mk, Zpz_sc00449.1.g00130.1.sm.mkhc, Zpz_sc00449.1.g00140.1.sm.mk, Zpz_sc00449.1.g00150.1.am.mk, Zpz_sc00450.1.g00050.1.sm.mk, Zpz_sc00451.1.g00040.1.sm.mkhc, Zpz_sc00451.1.g00140.1.am.mk, Zpz_sc00452.1.g00020.1.sm.mk, Zpz_sc00452.1.g00130.1.sm.mkhc, Zpz_sc00452.1.g00160.1.sm.mk, Zpz_sc00452.1.g00170.1.sm.mkhc, Zpz_sc00452.1.g00180.1.sm.mkhc, Zpz_sc00452.1.g00200.1.sm.mkhc, Zpz_sc00452.1.g00210.1.sm.mk, Zpz_sc00452.1.g00290.1.sm.mk, Zpz_sc00452.1.g00300.1.sm.mkhc, Zpz_sc00452.1.g00320.1.am.mk, Zpz_sc00453.1.g00090.1.sm.mk, Zpz_sc00453.1.g00120.1.sm.mkhc, Zpz_sc00453.1.g00150.1.sm.mkhc, Zpz_sc00453.1.g00170.1.am.mk, Zpz_sc00453.1.g00180.1.am.mk,
Zpz_sc00453.1.g00230.1.sm.mk, Zpz_sc00453.1.g00240.1.sm.mkhc, Zpz_sc00454.1.g00050.1.sm.mk, Zpz_sc00457.1.g00100.1.am.mk, Zpz_sc00458.1.g00040.1.sm.mkhc, Zpz_sc00459.1.g00030.1.sm.mkhc, Zpz_sc00459.1.g00040.1.sm.mkhc, Zpz_sc00459.1.g00050.1.sm.mkhc, Zpz_sc00459.1.g00160.1.sm.mkhc, Zpz_sc00459.1.g00170.1.sm.mkhc, Zpz_sc00459.1.g00190.1.sm.mkhc, Zpz_sc00459.1.g00210.1.sm.mkhc, Zpz_sc00459.1.g00350.1.am.mk, Zpz_sc00459.1.g00360.1.sm.mkhc, Zpz_sc00460.1.g00040.1.am.mk, Zpz_sc00460.1.g00140.1.sm.mkhc, Zpz_sc00460.1.g00150.1.am.mk, Zpz_sc00460.1.g00180.1.am.mk, Zpz_sc00460.1.g00210.1.sm.mkhc, Zpz_sc00461.1.g00010.1.am.mk, Zpz_sc00461.1.g00080.1.am.mk, Zpz_sc00461.1.g00090.1.am.mk, Zpz_sc00461.1.g00160.1.sm.mkhc, Zpz_sc00461.1.g00200.1.am.mk, Zpz_sc00461.1.g00220.1.sm.mk,
Zpz_sc00461.1.g00230.1.sm.mkhc, Zpz_sc00461.1.g00240.1.am.mk, Zpz_sc00461.1.g00250.1.am.mkhc, Zpz_sc00461.1.g00300.1.sm.mkhc, Zpz_sc00462.1.g00040.1.am.mkhc, Zpz_sc00462.1.g00100.1.sm.mkhc, Zpz_sc00462.1.g00140.1.sm.mk, Zpz_sc00462.1.g00200.1.am.mk, Zpz_sc00463.1.g00100.1.am.mk, Zpz_sc00463.1.g00140.1.am.mk, Zpz_sc00464.1.g00040.1.sm.mkhc, Zpz_sc00464.1.g00070.1.am.mk, Zpz_sc00464.1.g00090.1.am.mk, Zpz_sc00464.1.g00110.1.sm.mkhc, Zpz_sc00464.1.g00120.1.sm.mk, Zpz_sc00465.1.g00070.1.sm.mk, Zpz_sc00465.1.g00100.1.am.mk, Zpz_sc00465.1.g00110.1.am.mk, Zpz_sc00465.1.g00140.1.sm.mkhc, Zpz_sc00465.1.g00180.1.am.mk, Zpz_sc00465.1.g00200.1.sm.mk, Zpz_sc00465.1.g00210.1.sm.mkhc, Zpz_sc00465.1.g00240.1.sm.mkhc, Zpz_sc00465.1.g00270.1.sm.mk, Zpz_sc00466.1.g00060.1.sm.mkhc,
Zpz_sc00466.1.g00070.1.am.mk, Zpz_sc00466.1.g00090.1.sm.mk, Zpz_sc00466.1.g00100.1.am.mk, Zpz_sc00466.1.g00120.1.sm.mk, Zpz_sc00466.1.g00130.1.sm.mk, Zpz_sc00466.1.g00180.1.sm.mkhc, Zpz_sc00466.1.g00190.1.sm.mkhc, Zpz_sc00466.1.g00240.1.am.mk, Zpz_sc00466.1.g00260.1.sm.mkhc, Zpz_sc00466.1.g00280.1.am.mk, Zpz_sc00466.1.g00320.1.sm.mk, Zpz_sc00466.1.g00430.1.am.mkhc, Zpz_sc00466.1.g00440.1.sm.mk, Zpz_sc00467.1.g00060.1.am.mk, Zpz_sc00467.1.g00070.1.am.mk, Zpz_sc00467.1.g00100.1.sm.mkhc, Zpz_sc00468.1.g00120.1.sm.mk, Zpz_sc00468.1.g00130.1.am.mkhc, Zpz_sc00468.1.g00160.1.sm.mkhc, Zpz_sc00469.1.g00020.1.am.mk, Zpz_sc00469.1.g00030.1.am.mk, Zpz_sc00469.1.g00070.1.am.mk, Zpz_sc00470.1.g00110.1.sm.mkhc, Zpz_sc00470.1.g00140.1.sm.mkhc, Zpz_sc00470.1.g00210.1.sm.mkhc,
Zpz_sc00470.1.g00220.1.am.mk, Zpz_sc00470.1.g00290.1.sm.mkhc, Zpz_sc00470.1.g00300.1.am.mkhc, Zpz_sc00470.1.g00330.1.am.mkhc, Zpz_sc00470.1.g00390.1.am.mk, Zpz_sc00470.1.g00420.1.am.mk, Zpz_sc00471.1.g00020.1.sm.mkhc, Zpz_sc00471.1.g00060.1.am.mk, Zpz_sc00471.1.g00090.1.sm.mkhc, Zpz_sc00471.1.g00150.1.sm.mk, Zpz_sc00471.1.g00180.1.sm.mkhc, Zpz_sc00471.1.g00260.1.am.mkhc, Zpz_sc00471.1.g00310.1.am.mk, Zpz_sc00471.1.g00360.1.am.mk, Zpz_sc00471.1.g00370.1.sm.mkhc, Zpz_sc00472.1.g00010.1.sm.mkhc, Zpz_sc00472.1.g00060.1.am.mkhc, Zpz_sc00472.1.g00110.1.am.mk, Zpz_sc00472.1.g00130.1.sm.mk, Zpz_sc00472.1.g00180.1.sm.mkhc, Zpz_sc00472.1.g00210.1.sm.mkhc, Zpz_sc00472.1.g00220.1.am.mk, Zpz_sc00472.1.g00270.1.sm.mk, Zpz_sc00472.1.g00350.1.sm.mk, Zpz_sc00472.1.g00360.1.am.mkhc,
Zpz_sc00472.1.g00410.1.sm.mk, Zpz_sc00472.1.g00460.1.sm.mk, Zpz_sc00474.1.g00070.1.am.mk, Zpz_sc00475.1.g00030.1.sm.mk, Zpz_sc00475.1.g00120.1.sm.mkhc, Zpz_sc00475.1.g00140.1.am.mk, Zpz_sc00475.1.g00150.1.sm.mkhc, Zpz_sc00475.1.g00170.1.sm.mk, Zpz_sc00475.1.g00190.1.am.mk, Zpz_sc00475.1.g00200.1.am.mk, Zpz_sc00475.1.g00210.1.sm.mk, Zpz_sc00475.1.g00250.1.am.mk, Zpz_sc00475.1.g00280.1.am.mkhc, Zpz_sc00475.1.g00310.1.am.mk, Zpz_sc00476.1.g00020.1.am.mk, Zpz_sc00476.1.g00030.1.am.mk, Zpz_sc00476.1.g00090.1.am.mkhc, Zpz_sc00476.1.g00100.1.sm.mk, Zpz_sc00476.1.g00130.1.sm.mk, Zpz_sc00476.1.g00190.1.sm.mkhc, Zpz_sc00476.1.g00230.1.sm.mkhc, Zpz_sc00476.1.g00280.1.am.mkhc, Zpz_sc00476.1.g00290.1.am.mk, Zpz_sc00476.1.g00300.1.am.mk, Zpz_sc00476.1.g00340.1.sm.mk,
Zpz_sc00476.1.g00350.1.sm.mk, Zpz_sc00476.1.g00360.1.sm.mkhc, Zpz_sc00477.1.g00030.1.am.mkhc, Zpz_sc00477.1.g00050.1.am.mk, Zpz_sc00477.1.g00120.1.am.mk, Zpz_sc00477.1.g00130.1.sm.mk, Zpz_sc00478.1.g00010.1.am.mkhc, Zpz_sc00478.1.g00030.1.am.mk, Zpz_sc00478.1.g00070.1.am.mk, Zpz_sc00478.1.g00100.1.am.mk, Zpz_sc00479.1.g00010.1.sm.mk, Zpz_sc00479.1.g00060.1.sm.mkhc, Zpz_sc00480.1.g00010.1.am.mk, Zpz_sc00480.1.g00020.1.sm.mkhc, Zpz_sc00480.1.g00050.1.am.mk, Zpz_sc00480.1.g00080.1.sm.mkhc, Zpz_sc00480.1.g00100.1.sm.mkhc, Zpz_sc00480.1.g00150.1.am.mk, Zpz_sc00480.1.g00180.1.am.mk, Zpz_sc00480.1.g00190.1.am.mk, Zpz_sc00480.1.g00200.1.am.mk, Zpz_sc00481.1.g00010.1.am.mk, Zpz_sc00481.1.g00090.1.sm.mk, Zpz_sc00481.1.g00130.1.sm.mk, Zpz_sc00481.1.g00160.1.sm.mkhc,
Zpz_sc00481.1.g00240.1.am.mk, Zpz_sc00481.1.g00280.1.sm.mk, Zpz_sc00481.1.g00290.1.es.mkhc, Zpz_sc00482.1.g00010.1.am.mk, Zpz_sc00482.1.g00030.1.am.mk, Zpz_sc00482.1.g00040.1.sm.mkhc, Zpz_sc00482.1.g00120.1.sm.mkhc, Zpz_sc00482.1.g00130.1.am.mk, Zpz_sc00482.1.g00160.1.sm.mkhc, Zpz_sc00482.1.g00170.1.sm.mk, Zpz_sc00482.1.g00200.1.am.mk, Zpz_sc00483.1.g00010.1.sm.mk, Zpz_sc00483.1.g00020.1.sm.mk, Zpz_sc00483.1.g00030.1.sm.mk, Zpz_sc00483.1.g00110.1.sm.mk, Zpz_sc00483.1.g00160.1.sm.mk, Zpz_sc00483.1.g00170.1.am.mkhc, Zpz_sc00483.1.g00240.1.sm.mkhc, Zpz_sc00483.1.g00250.1.am.mk, Zpz_sc00483.1.g00260.1.am.mkhc, Zpz_sc00483.1.g00380.1.am.mkhc, Zpz_sc00483.1.g00410.1.sm.mkhc, Zpz_sc00483.1.g00450.1.sm.mkhc, Zpz_sc00484.1.g00010.1.am.mk, Zpz_sc00484.1.g00060.1.sm.mk,
Zpz_sc00484.1.g00090.1.am.mk, Zpz_sc00484.1.g00100.1.sm.mkhc, Zpz_sc00484.1.g00110.1.sm.mk, Zpz_sc00485.1.g00010.1.am.mk, Zpz_sc00485.1.g00020.1.sm.mkhc, Zpz_sc00485.1.g00030.1.am.mk, Zpz_sc00485.1.g00050.1.sm.mkhc, Zpz_sc00485.1.g00090.1.sm.mk, Zpz_sc00485.1.g00170.1.sm.mkhc, Zpz_sc00485.1.g00280.1.sm.mk, Zpz_sc00485.1.g00290.1.sm.mk, Zpz_sc00485.1.g00300.1.sm.mkhc, Zpz_sc00485.1.g00310.1.sm.mk, Zpz_sc00486.1.g00130.1.sm.mk, Zpz_sc00486.1.g00210.1.sm.mkhc, Zpz_sc00486.1.g00230.1.am.mkhc, Zpz_sc00486.1.g00240.1.am.mk, Zpz_sc00486.1.g00260.1.sm.mk, Zpz_sc00486.1.g00270.1.sm.mkhc, Zpz_sc00486.1.g00280.1.sm.mkhc, Zpz_sc00486.1.g00290.1.sm.mkhc, Zpz_sc00486.1.g00300.1.am.mk, Zpz_sc00486.1.g00330.1.sm.mkhc, Zpz_sc00487.1.g00070.1.am.mk, Zpz_sc00488.1.g00050.1.sm.mk,
Zpz_sc00488.1.g00090.1.am.mk, Zpz_sc00490.1.g00010.1.am.mk, Zpz_sc00490.1.g00040.1.am.mk, Zpz_sc00490.1.g00100.1.sm.mk, Zpz_sc00490.1.g00110.1.sm.mkhc, Zpz_sc00490.1.g00140.1.am.mk, Zpz_sc00491.1.g00050.1.sm.mkhc, Zpz_sc00491.1.g00170.1.sm.mkhc, Zpz_sc00491.1.g00210.1.am.mk, Zpz_sc00491.1.g00240.1.am.mk, Zpz_sc00491.1.g00270.1.sm.mkhc, Zpz_sc00491.1.g00300.1.sm.mkhc, Zpz_sc00491.1.g00320.1.sm.mkhc, Zpz_sc00491.1.g00330.1.sm.mkhc, Zpz_sc00491.1.g00350.1.sm.mk, Zpz_sc00492.1.g00010.1.sm.mkhc, Zpz_sc00492.1.g00130.1.sm.mk, Zpz_sc00492.1.g00160.1.sm.mk, Zpz_sc00492.1.g00170.1.am.mk, Zpz_sc00492.1.g00180.1.sm.mkhc, Zpz_sc00493.1.g00010.1.am.mk, Zpz_sc00493.1.g00020.1.sm.mkhc, Zpz_sc00493.1.g00040.1.am.mk, Zpz_sc00493.1.g00050.1.am.mk, Zpz_sc00495.1.g00130.1.sm.mkhc,
Zpz_sc00495.1.g00150.1.am.mkhc, Zpz_sc00495.1.g00210.1.am.mk, Zpz_sc00495.1.g00220.1.sm.mkhc, Zpz_sc00495.1.g00250.1.am.mk, Zpz_sc00495.1.g00400.1.sm.mkhc, Zpz_sc00495.1.g00420.1.am.mk, Zpz_sc00495.1.g00440.1.sm.mkhc, Zpz_sc00495.1.g00490.1.sm.mkhc, Zpz_sc00496.1.g00050.1.sm.mk, Zpz_sc00496.1.g00060.1.sm.mk, Zpz_sc00496.1.g00080.1.am.mk, Zpz_sc00496.1.g00140.1.sm.mkhc, Zpz_sc00496.1.g00150.1.sm.mkhc, Zpz_sc00496.1.g00190.1.am.mk, Zpz_sc00496.1.g00200.1.am.mk, Zpz_sc00496.1.g00210.1.sm.mk, Zpz_sc00496.1.g00220.1.sm.mkhc, Zpz_sc00497.1.g00080.1.sm.mkhc, Zpz_sc00497.1.g00100.1.am.mk, Zpz_sc00497.1.g00110.1.am.mk, Zpz_sc00497.1.g00120.1.sm.mkhc, Zpz_sc00497.1.g00140.1.sm.mkhc, Zpz_sc00497.1.g00170.1.am.mk, Zpz_sc00497.1.g00230.1.sm.mkhc, Zpz_sc00497.1.g00250.1.sm.mk,
Zpz_sc00497.1.g00260.1.am.mk, Zpz_sc00498.1.g00060.1.am.mk, Zpz_sc00498.1.g00080.1.am.mkhc, Zpz_sc00499.1.g00020.1.sm.mk, Zpz_sc00499.1.g00050.1.am.mk, Zpz_sc00499.1.g00060.1.am.mk, Zpz_sc00499.1.g00120.1.sm.mk, Zpz_sc00499.1.g00240.1.sm.mkhc, Zpz_sc00499.1.g00250.1.am.mkhc, Zpz_sc00499.1.g00260.1.am.mk, Zpz_sc00499.1.g00280.1.am.mk, Zpz_sc00501.1.g00100.1.sm.mkhc, Zpz_sc00501.1.g00120.1.am.mk, Zpz_sc00501.1.g00150.1.sm.mk, Zpz_sc00501.1.g00160.1.am.mkhc, Zpz_sc00501.1.g00170.1.am.mk, Zpz_sc00501.1.g00260.1.am.mk, Zpz_sc00501.1.g00270.1.sm.mkhc, Zpz_sc00501.1.g00290.1.sm.mkhc, Zpz_sc00501.1.g00360.1.sm.mk, Zpz_sc00502.1.g00090.1.am.mk, Zpz_sc00503.1.g00030.1.am.mk, Zpz_sc00503.1.g00080.1.sm.mkhc, Zpz_sc00504.1.g00020.1.sm.mkhc, Zpz_sc00505.1.g00070.1.am.mk,
Zpz_sc00505.1.g00090.1.sm.mkhc, Zpz_sc00505.1.g00190.1.sm.mkhc, Zpz_sc00505.1.g00200.1.sm.mk, Zpz_sc00505.1.g00210.1.am.mk, Zpz_sc00506.1.g00050.1.am.mkhc, Zpz_sc00506.1.g00080.1.am.mkhc, Zpz_sc00506.1.g00090.1.am.mk, Zpz_sc00506.1.g00100.1.am.mk, Zpz_sc00506.1.g00130.1.sm.mkhc, Zpz_sc00506.1.g00140.1.sm.mkhc, Zpz_sc00506.1.g00150.1.sm.mkhc, Zpz_sc00506.1.g00160.1.sm.mkhc, Zpz_sc00506.1.g00170.1.am.mk, Zpz_sc00506.1.g00180.1.sm.mk, Zpz_sc00506.1.g00190.1.am.mk, Zpz_sc00508.1.g00020.1.sm.mk, Zpz_sc00508.1.g00030.1.am.mk, Zpz_sc00508.1.g00050.1.am.mk, Zpz_sc00509.1.g00100.1.am.mk, Zpz_sc00509.1.g00130.1.am.mk, Zpz_sc00509.1.g00140.1.am.mk, Zpz_sc00509.1.g00160.1.sm.mkhc, Zpz_sc00509.1.g00230.1.am.mk, Zpz_sc00509.1.g00260.1.sm.mkhc, Zpz_sc00509.1.g00280.1.sm.mkhc,
Zpz_sc00509.1.g00290.1.sm.mkhc, Zpz_sc00509.1.g00330.1.am.mk, Zpz_sc00510.1.g00030.1.sm.mkhc, Zpz_sc00510.1.g00070.1.am.mk, Zpz_sc00510.1.g00090.1.am.mkhc, Zpz_sc00510.1.g00110.1.am.mkhc, Zpz_sc00510.1.g00170.1.sm.mk, Zpz_sc00510.1.g00180.1.am.mk, Zpz_sc00511.1.g00020.1.sm.mk, Zpz_sc00511.1.g00030.1.sm.mkhc, Zpz_sc00511.1.g00190.1.am.mk, Zpz_sc00511.1.g00250.1.am.mk, Zpz_sc00511.1.g00330.1.es.mkhc, Zpz_sc00511.1.g00340.1.sm.mkhc, Zpz_sc00512.1.g00210.1.am.mk, Zpz_sc00513.1.g00060.1.sm.mk, Zpz_sc00513.1.g00130.1.sm.mk, Zpz_sc00513.1.g00150.1.sm.mk, Zpz_sc00514.1.g00040.1.sm.mk, Zpz_sc00514.1.g00080.1.am.mk, Zpz_sc00514.1.g00100.1.sm.mk, Zpz_sc00514.1.g00130.1.sm.mk, Zpz_sc00514.1.g00260.1.sm.mk, Zpz_sc00515.1.g00090.1.am.mk, Zpz_sc00515.1.g00120.1.sm.mkhc
